A KEGG organism pathway
Organism: Trichoderma asperellum (Eukaryotes > Fungi > Ascomycetes > Sordariomycetes)
Projected from a reference pathway through KEGG orthologs, so not all of it need apply to this organism.

[Reactions]
* 18-Hydroxyoleate => 9,10-Epoxy-18-hydroxystearate. 18-Hydroxyoleate + Lipid hydroperoxide <=> 9,10-Epoxy-18-hydroxystearate + Alcohol (R09463, EC 1.11.2.3). Catalysed by peroxygenase: TrAFT101_000964 (36613248).
* (9Z)-Octadecenoic acid => 9,10-Epoxystearate. (9Z)-Octadecenoic acid + Lipid hydroperoxide <=> 9,10-Epoxystearate + Alcohol (R09462, EC 1.11.2.3). Catalysed by peroxygenase: TrAFT101_000964.

The pathway described above: Cutin, suberine and wax biosynthesis - Trichoderma asperellum
KEGG pathway tasp00073
Class: Metabolism > Lipid metabolism
